Oxidative phosphorylation - Hippoglossus stenolepis (Pacific halibut)
KEGG pathway hsp00190
Organism: Hippoglossus stenolepis (Pacific halibut) (Eukaryotes > Animals > Fishes > other Teleostei)
Genes are placed on KEGG's reference pathway by orthology. The organism may not use every step.
Class: Metabolism > Energy metabolism

## Reactions
Succinate + Quinone => Fumarate + Hydroquinone. Quinone + Succinate <=> Hydroquinone + Fumarate (R02164, EC 1.3.5.1). Catalysed by succinate dehydrogenase (ubiquinone) flavoprotein subunit: sdha (118113909); succinate dehydrogenase (ubiquinone) iron-sulfur subunit: sdhb (118104518), 118111651; succinate dehydrogenase (ubiquinone) cytochrome b560 subunit: sdhc (118118364); succinate dehydrogenase (ubiquinone) membrane anchor subunit: sdhdb (118106036).
Ubiquinone + NADH + H+ => Ubiquinol + NAD+. Ubiquinone + NADH + H+ + 4 H+ <=> Ubiquinol + NAD+ + 4 H+ (R11945, EC 7.1.1.2). Catalysed by NADH-ubiquinone oxidoreductase chain 1: ND1 (5405777); NADH-ubiquinone oxidoreductase chain 2: ND2 (5405779); NADH-ubiquinone oxidoreductase chain 3: ND3 (5405797); NADH-ubiquinone oxidoreductase chain 4: ND4 (5405781); NADH-ubiquinone oxidoreductase chain 4L: ND4L (5405789); NADH-ubiquinone oxidoreductase chain 5: ND5 (5405790); NADH-ubiquinone oxidoreductase chain 6: ND6 (5405807); NADH dehydrogenase (ubiquinone) Fe-S protein 1: 118103493, 118119797; NADH dehydrogenase (ubiquinone) Fe-S protein 2: ndufs2 (118102484); NADH dehydrogenase (ubiquinone) Fe-S protein 3: ndufs3 (118113812); NADH dehydrogenase (ubiquinone) Fe-S protein 7: ndufs7 (118120657); NADH dehydrogenase (ubiquinone) Fe-S protein 8: ndufs8b (118112606), ndufs8a (118120745); NADH dehydrogenase (ubiquinone) flavoprotein 1: 118113854, ndufv1 (118124316); NADH dehydrogenase (ubiquinone) flavoprotein 2: ndufv2 (118118279).
Ubiquinone + Succinate <=> Ubiquinol + Fumarate (R13223, EC 1.3.5.1). Catalysed by succinate dehydrogenase (ubiquinone) flavoprotein subunit: sdha; succinate dehydrogenase (ubiquinone) iron-sulfur subunit: sdhb, 118111651.

## Other genes on the map
118109991: cytochrome b-c1 complex subunit Rieske, mitochondrial [K00411; EC 7.1.1.8]
uqcrfs1 (118111412): cytochrome b-c1 complex subunit Rieske, mitochondrial [K00411; EC 7.1.1.8]
CYTB (5405803): cytochrome b [K00412]
cyc1 (118105256): ubiquinol-cytochrome c reductase cytochrome c1 subunit [K00413]
uqcrc1 (118105292): ubiquinol-cytochrome c reductase core subunit 1 [K00414]
uqcrb (118125005): ubiquinol-cytochrome c reductase subunit 7 [K00417]
uqcrq (118112181): ubiquinol-cytochrome c reductase subunit 8 [K00418]
uqcr10 (118125999): ubiquinol-cytochrome c reductase subunit 9 [K00419]
ppa1a (118100673): inorganic pyrophosphatase 2, mitochondrial [K01507; EC 3.6.1.1]
ppa1b (118118686): inorganic pyrophosphatase [K01507; EC 3.6.1.1]
ppa2 (118120928): inorganic pyrophosphatase 2, mitochondrial [K01507; EC 3.6.1.1]
118114115: potassium-transporting ATPase alpha chain 1 [K01542; EC 7.2.2.19]
118125016: potassium-transporting ATPase subunit beta-like [K01543; EC 7.2.2.19]
ATP8 (5405788): ATP synthase F0 subunit 8 [K02125]
ATP6 (5405773): ATP synthase F0 subunit 6 [K02126]
atp5pb (118111452): F-type H+-transporting ATPase subunit b [K02127]
118113735: F-type H+-transporting ATPase subunit c [K02128]
atp5mc3a (118120015): F-type H+-transporting ATPase subunit c [K02128]
atp5mc1 (118123743): F-type H+-transporting ATPase subunit c [K02128]
atp5mf (118123822): F-type H+-transporting ATPase subunit f [K02130]
atp5pf (118103694): F-type H+-transporting ATPase subunit 6 [K02131]
118115345: F-type H+-transporting ATPase subunit alpha [K02132]
atp5f1a (118125534): F-type H+-transporting ATPase subunit alpha [K02132]
118103241: ATP synthase subunit beta, mitochondrial [K02133; EC 7.1.2.2]
118120275: ATP synthase subunit beta, mitochondrial [K02133; EC 7.1.2.2]
atp5f1d (124854792): F-type H+-transporting ATPase subunit delta [K02134]
atp5f1e (118110668): F-type H+-transporting ATPase subunit epsilon [K02135]
atp5f1c (118101927): F-type H+-transporting ATPase subunit gamma [K02136]
atp5po (118112246): F-type H+-transporting ATPase subunit O [K02137]
atp5pd (118100939): F-type H+-transporting ATPase subunit d [K02138]
atp5mg (118122694): F-type H+-transporting ATPase subunit g [K02140]
atp6v1h (118117598): V-type H+-transporting ATPase subunit H [K02144]
atp6v1ab (118098816): V-type proton ATPase catalytic subunit A [K02145; EC 7.1.2.2]
118122387: V-type proton ATPase catalytic subunit A [K02145; EC 7.1.2.2]
118117988: V-type proton ATPase subunit d 1 [K02146]
atp6v1b2a (118119018): V-type H+-transporting ATPase subunit B [K02147]
118114197: V-type H+-transporting ATPase subunit C [K02148]
atp6v1c2 (118116637): V-type H+-transporting ATPase subunit C [K02148]
atp6v1c1b (118125175): V-type H+-transporting ATPase subunit C [K02148]
atp6v1d (118099916): V-type H+-transporting ATPase subunit D [K02149]
118101309: V-type H+-transporting ATPase subunit E [K02150]
118101995: V-type H+-transporting ATPase subunit E [K02150]
atp6v1e1a (118109023): V-type H+-transporting ATPase subunit E [K02150]
atp6v1f (118101983): V-type H+-transporting ATPase subunit F [K02151]
atp6v1g1 (118125908): V-type H+-transporting ATPase subunit G [K02152]
atp6v0e2 (118099467): V-type H+-transporting ATPase subunit e [K02153]
atp6v0e1 (118112295): V-type H+-transporting ATPase subunit e [K02153]
atp6v0a2a (118098085): V-type H+-transporting ATPase subunit a [K02154]
atp6v0a1b (118100988): V-type H+-transporting ATPase subunit a [K02154]
118112566: V-type H+-transporting ATPase subunit a [K02154]
118115414: V-type H+-transporting ATPase subunit a [K02154]
atp6v0a1a (118123502): V-type H+-transporting ATPase subunit a [K02154]
atp6v0cb (118100241): V-type H+-transporting ATPase 16kDa proteolipid subunit [K02155]
atp6v0ca (118123206): V-type H+-transporting ATPase 16kDa proteolipid subunit [K02155]
COX1 (5405786): cytochrome c oxidase subunit I [K02256; EC 7.1.1.9]
cox10 (118100866): protoheme IX farnesyltransferase, mitochondrial [K02257; EC 2.5.1.141]
cox11 (118101072): cytochrome c oxidase assembly protein COX11, mitochondrial [K02258]
cox15 (118118775): cytochrome c oxidase assembly protein COX15 homolog [K02259; EC 1.17.99.9]
118119740: cytochrome c oxidase copper chaperone [K02260]
COX2 (5405783): cytochrome c oxidase subunit II [K02261]
COX3 (5405801): cytochrome c oxidase subunit III [K02262]
cox4i1 (118109935): cytochrome c oxidase subunit 4 isoform 1, mitochondrial [K02263]
118118798: cytochrome c oxidase subunit 5B, mitochondrial [K02265]
118100779: cytochrome c oxidase subunit 6B1 [K02267]
118102579: cytochrome c oxidase subunit 6c [K02268]
118122702: cytochrome c oxidase subunit 7b [K02271]
118115688: cytochrome c oxidase subunit 7c [K02272]
118110103: cytochrome c oxidase subunit 8B, mitochondrial [K02273]
atp6v0b (118118113): V-type H+-transporting ATPase 21kDa proteolipid subunit [K03661]
atp6ap1a (118110853): V-type H+-transporting ATPase S1 subunit [K03662]
118111461: V-type H+-transporting ATPase S1 subunit [K03662]
ndufs4 (118115483): NADH dehydrogenase (ubiquinone) Fe-S protein 4 [K03937]
ndufs5 (118124673): NADH dehydrogenase (ubiquinone) Fe-S protein 5 [K03938]
ndufs6 (118124324): NADH dehydrogenase (ubiquinone) Fe-S protein 6 [K03939]
ndufv3 (118119693): NADH dehydrogenase (ubiquinone) flavoprotein 3 [K03944]
ndufa1 (118112571): NADH dehydrogenase (ubiquinone) 1 alpha subcomplex subunit 1 [K03945]
ndufa2 (118122183): NADH dehydrogenase (ubiquinone) 1 alpha subcomplex subunit 2 [K03946]
ndufa3 (118113600): NADH dehydrogenase (ubiquinone) 1 alpha subcomplex subunit 3 [K03947]
coxfa4b (118100640): NADH dehydrogenase (ubiquinone) 1 alpha subcomplex subunit 4 [K03948]
118103185: NADH dehydrogenase (ubiquinone) 1 alpha subcomplex subunit 4 [K03948]
ndufa4l2a (118110474): NADH dehydrogenase (ubiquinone) 1 alpha subcomplex subunit 4 [K03948]
coxfa4a (118123433): NADH dehydrogenase (ubiquinone) 1 alpha subcomplex subunit 4 [K03948]
ndufa5 (118101492): NADH dehydrogenase (ubiquinone) 1 alpha subcomplex subunit 5 [K03949]
ndufa6 (118123184): NADH dehydrogenase (ubiquinone) 1 alpha subcomplex subunit 6 [K03950]
ndufa7 (118121162): NADH dehydrogenase (ubiquinone) 1 alpha subcomplex subunit 7 [K03951]
ndufa8 (118097990): NADH dehydrogenase (ubiquinone) 1 alpha subcomplex subunit 8 [K03952]
ndufa9a (118110145): NADH dehydrogenase (ubiquinone) 1 alpha subcomplex subunit 9 [K03953]
ndufa10 (118120312): NADH dehydrogenase (ubiquinone) 1 alpha subcomplex subunit 10 [K03954]
ndufab1b (118124047): NADH dehydrogenase (ubiquinone) 1 alpha/beta subcomplex 1, acyl-carrier protein [K03955]
ndufa11 (118121404): NADH dehydrogenase (ubiquinone) 1 alpha subcomplex subunit 11 [K03956]
118099489: NADH dehydrogenase (ubiquinone) 1 beta subcomplex subunit 1 [K03957]
ndufb2 (118101524): NADH dehydrogenase (ubiquinone) 1 beta subcomplex subunit 2 [K03958]
ndufb3 (118118085): NADH dehydrogenase (ubiquinone) 1 beta subcomplex subunit 3 [K03959]
ndufb4 (118098839): NADH dehydrogenase (ubiquinone) 1 beta subcomplex subunit 4 [K03960]
ndufb5 (118120797): NADH dehydrogenase (ubiquinone) 1 beta subcomplex subunit 5 [K03961]
ndufb6 (118114785): NADH dehydrogenase (ubiquinone) 1 beta subcomplex subunit 6 [K03962]
ndufb7 (118120517): NADH dehydrogenase (ubiquinone) 1 beta subcomplex subunit 7 [K03963]
ndufb8 (118100097): NADH dehydrogenase (ubiquinone) 1 beta subcomplex subunit 8 [K03964]
ndufb9 (118124667): NADH dehydrogenase (ubiquinone) 1 beta subcomplex subunit 9 [K03965]
ndufb10 (118123425): NADH dehydrogenase (ubiquinone) 1 beta subcomplex subunit 10 [K03966]
ndufc1 (118112155): NADH dehydrogenase (ubiquinone) 1 subunit C1 [K03967]
ndufc2 (118106268): NADH dehydrogenase (ubiquinone) 1 subunit C2 [K03968]
118119304: cytochrome c [K08738]
118120387: cytochrome c [K08738]
118125292: cytochrome c [K08738]
ndufb11 (118110360): NADH dehydrogenase (ubiquinone) 1 beta subcomplex subunit 11 [K11351]
ndufa12 (118101541): NADH dehydrogenase (ubiquinone) 1 alpha subcomplex subunit 12 [K11352]
ndufa13 (118117429): NADH dehydrogenase (ubiquinone) 1 alpha subcomplex subunit 13 [K11353]
118100823: phospholysine phosphohistidine inorganic pyrophosphate phosphatase [K11725; EC 3.6.1.1, 3.1.3.-]

## Modules complete in this genome
NADH:ubiquinone oxidoreductase, mitochondria (M00142)
NADH dehydrogenase (ubiquinone) Fe-S protein/flavoprotein complex, mitochondria (M00143)
NADH dehydrogenase (ubiquinone) 1 alpha subcomplex (M00146)
NADH dehydrogenase (ubiquinone) 1 beta subcomplex (M00147)
Succinate dehydrogenase (ubiquinone) (M00148)
Cytochrome bc1 complex respiratory unit (M00151)
V-type ATPase, eukaryotes (M00160)
